Folate biosynthesis in Melioribacter roseus P3M-2

Genome GCF_000279145.1 (Other_Bacteria); 7 of 9 orthologous groups present.

- FolE, GTP cyclohydrolase I (COG0302; EC 3.5.4.16): MROS_RS10240 (WP_014856649.1, 188 aa)
  GTP + H2O = 7,8-dihydroneopterin 3'-triphosphate + formate + H(+)
- NIF3, GTP cyclohydrolase II (COG0327; EC 3.5.4.16): MROS_RS06850 (WP_014855998.1, 370 aa)
  GTP + H2O = 7,8-dihydroneopterin 3'-triphosphate + formate + H(+)
- FolB, Dihydroneopterin aldolase (COG1539; EC 4.1.2.25): MROS_RS00765 (WP_014854825.1, 122 aa)
  7,8-dihydroneopterin = 6-hydroxymethyl-7,8-dihydropterin + glycolaldehyde
- FolK, 7,8-dihydro-6-hydroxymethylpterin-pyrophosphokinase (COG0801; EC 2.7.6.3): MROS_RS00760 (WP_014854824.1, 167 aa)
  6-hydroxymethyl-7,8-dihydropterin + ATP = (7,8-dihydropterin-6-yl)methyl diphosphate + AMP + H(+)
- FolP, Dihydropteroate synthase (COG0294; EC 2.5.1.15): MROS_RS12855 (WP_014857162.1, 395 aa)
  (7,8-dihydropterin-6-yl)methyl diphosphate + 4-aminobenzoate = 7,8-dihydropteroate + diphosphate
- FolC, Folylpolyglutamate synthase/Dihydrofolate synthase (COG0285; EC 6.3.2.12;EC 6.3.2.17): MROS_RS00070 (WP_014854694.1, 423 aa)
  7,8-dihydropteroate + L-glutamate + ATP = 7,8-dihydrofolate + ADP + phosphate + H(+); (6S)-5,6,7,8-tetrahydrofolyl-(gamma-L-Glu)(n) + L-glutamate + ATP = (6S)-5,6,7,8-tetrahydrofolyl-(gamma-L-Glu)(n+1) + ADP + phosphate + H(+)
- FolA, Dihydrofolate reductase (COG0262; EC 1.5.1.3): MROS_RS14015 (WP_014857385.1, 156 aa)
  (6S)-5,6,7,8-tetrahydrofolate + NADP(+) = 7,8-dihydrofolate + NADPH + H(+)
Not found in this genome: FolE2 (COG1469), PhoA (COG1785)
